Lipopolysaccharide biosynthesis in Falsiroseomonas stagni DSM 19981

Class: Bacterial outer membrane biogenesis. Proteins placed by automatic annotation (unreviewed entries).

Member: 3-deoxy-8-phosphooctulonate synthase (EC 2.5.1.55). Genes: kdsA (SAMN02745775_104266, A0A1I4AZV8)
  D-arabinose 5-phosphate + phosphoenolpyruvate + H2O = 3-deoxy-alpha-D-manno-2-octulosonate-8-phosphate + phosphate [RHEA:14053]
